L-methionine biosynthesis via de novo pathway in Arminella tubonensis

Class: Amino-acid biosynthesis. Proteins placed by automatic annotation (unreviewed entries).

Sub-pathway: L-homocysteine from O-succinyl-L-homoserine
Step 1 of 1. Genes: metZ (CPY51_18405, A0A2W4CNX4)
  O-succinyl-L-homoserine + hydrogen sulfide = L-homocysteine + succinate [RHEA:27826]

Sub-pathway: L-homoserine from L-aspartate
Step 1 of 3: aspartate kinase (EC 2.7.2.4). Genes: CPY51_24410 (A0A2W4C7G2)
  L-aspartate + ATP = 4-phospho-L-aspartate + ADP [RHEA:23776]
Step 2 of 3: aspartate-semialdehyde dehydrogenase (EC 1.2.1.11). Genes: asd (CPY51_26170, A0A2W4CF24)
  L-aspartate 4-semialdehyde + phosphate + NADP(+) = 4-phospho-L-aspartate + NADPH + H(+) [RHEA:24284]

Sub-pathway: L-methionine from L-homocysteine (MetH route)
Step 1 of 1: methionine synthase (EC 2.1.1.13). Genes: CPY51_12480 (A0A2W4CS64)
  (6S)-5-methyl-5,6,7,8-tetrahydrofolate + L-homocysteine = (6S)-5,6,7,8-tetrahydrofolate + L-methionine [RHEA:11172]

Sub-pathway: O-acetyl-L-homoserine from L-homoserine
Step 1 of 1: homoserine O-acetyltransferase (EC 2.3.1.31). Genes: metAA (CPY51_25665, A0A2W4CEP5)
  L-homoserine + acetyl-CoA = O-acetyl-L-homoserine + CoA [RHEA:13701]

Not placed at a step:
Other members. Genes: CPY51_20720 (A0A2W4CJI0)
